Pathway: Glyoxylate and dicarboxylate metabolism - Alkalibacterium sp. f15
KEGG pathway alkf00630
Organism: Alkalibacterium sp. f15 (Prokaryotes > Bacteria > Bacilli > Alkalibacterium)
Projected from a reference pathway through KEGG orthologs, so not all of it need apply to this organism.
Only part of this genome's gene assignments is listed here.
Class: Metabolism > Carbohydrate metabolism

Reactions
* Glycine => L-Serine. 5,10-Methylenetetrahydrofolate + Glycine + H2O <=> Tetrahydrofolate + L-Serine (R00945, EC 2.1.2.1). Catalysed by glycine hydroxymethyltransferase: glyA (ACO1PF_04995).
* Glycine => Ammonia. Glycine + Tetrahydrofolate + NAD+ <=> 5,10-Methylenetetrahydrofolate + Ammonia + CO2 + NADH + H+ (R01221, EC 1.4.1.27). Catalysed by dihydrolipoyl dehydrogenase: lpdA (ACO1PF_01440), lpdA (ACO1PF_08880); glycine cleavage system T protein (aminomethyltransferase): gcvT (ACO1PF_09590); glycine cleavage system H protein: gcvH (ACO1PF_09595).
